Organism: Marchantia polymorpha
Source: MapMan bin assignment (PLAZA 5.0)

Holliday junction cleavage heterodimer (2):
Mapoly0005s0161, Mapoly0041s0060

MapMan bin: Cell cycle organisation > mitosis and meiosis > meiotic recombination > meiotic crossover > class II interference-insensitive crossover pathway > MUS81-dependent pathway
Identifier: 13.3.5.5.2.1
Parent bin: Cell cycle organisation > mitosis and meiosis > meiotic recombination > meiotic crossover > class II interference-insensitive crossover pathway
Child terms with annotated genes: Cell cycle organisation > mitosis and meiosis > meiotic recombination > meiotic crossover > class II interference-insensitive crossover pathway > MUS81-dependent pathway > MUS81-EME1 Holliday junction cleavage heterodimer (2)
